Protein lipoylation via endogenous pathway in Silicimonas algicola

Class: Protein modification. Proteins placed by automatic annotation (unreviewed entries).

Sub-pathway: protein N(6)-(lipoyl)lysine from octanoyl-[acyl-carrier-protein]
Step 1 of 2: lipoyl(octanoyl) transferase (EC 2.3.1.181). Genes: lipB (C8D95_103286, A0A316G7W1)
  octanoyl-[ACP] + L-lysyl-[protein] = N(6)-octanoyl-L-lysyl-[protein] + holo-[ACP] + H(+) [RHEA:17665]
Step 2 of 2: lipoyl synthase (EC 2.8.1.8). Genes: lipA (C8D95_102570, A0A316GEZ1)
  [[Fe-S] cluster scaffold protein carrying a second [4Fe-4S](2+) cluster] + N(6)-octanoyl-L-lysyl-[protein] + 2 oxidized [2Fe-2S]-[ferredoxin] + 2 S-adenosyl-L-methionine + 4 H(+) = [[Fe-S] cluster scaffold protein] + N(6)-[(R)-dihydrolipoyl]-L-lysyl-[protein] + 4 Fe(3+) + 2 hydrogen sulfide + 2 5'-deoxyadenosine + 2 L-methionine + 2 reduced [2Fe-2S]-[ferredoxin] [RHEA:16585]
